Pathway: Notch signaling pathway
Species: Chlorocebus sabaeus
Database: Rat Genome Database Pathway Ontology annotations
Description: The Notch signaling pathway regulates processes involved in early embryonic development. It plays an important role in cell fate determination. Target genes of Notch have been implicated in angiogenesis, somitogenesis and gliogenesis. Deregulation of the Notch signaling pathway underlies a broad spectrum of diseases and clinical conditions.
Identifier: PW:0000204
Parent terms: is a cell-cell signaling pathway; is a signaling pathway pertinent to development; is a glycoprotein signaling pathway
Child terms with annotated genes: altered Notch signaling pathway (7)
Evidence codes: ISO sequence orthology

Genes annotated directly (36):
- ADAM10 (ADAM metallopeptidase domain 10): ISO from PID; ISO PMID:12354787; ISO PMID:17761886
- ADAM17 (ADAM metallopeptidase domain 17): ISO PMID:17761886
- APH1A (aph-1A gamma-secretase subunit): ISO from PID; ISO PMID:17761886
- APH1B (aph-1B gamma-secretase subunit): ISO from PID; ISO PMID:17761886
- DLL1 (delta like canonical Notch ligand 1): ISO from PID; ISO PMID:14743446; ISO PMID:17761886
- DLL3 (delta like canonical Notch ligand 3): ISO from PID; ISO PMID:14743446; ISO PMID:17761886
- DLL4 (delta like canonical Notch ligand 4): ISO from PID; ISO PMID:17761886
- HES1 (hes family bHLH transcription factor 1): ISO PMID:17586813
- HES5 (hes family bHLH transcription factor 5): ISO PMID:17586813
- HES7 (hes family bHLH transcription factor 7): ISO PMID:17586813
- HEY1 (hes related family bHLH transcription factor with YRPW motif 1): ISO PMID:11741889; ISO PMID:12548545; ISO PMID:17586813
- HEY2 (hes related family bHLH transcription factor with YRPW motif 2): ISO PMID:11741889; ISO PMID:17586813
- HEYL (hes related family bHLH transcription factor with YRPW motif like): ISO PMID:17586813
- JAG1 (jagged canonical Notch ligand 1): ISO from PID; ISO PMID:15057910; ISO PMID:17761886
- JAG2 (jagged canonical Notch ligand 2): ISO from PID; ISO PMID:17761886
- LFNG (LFNG O-fucosylpeptide 3-beta-N-acetylglucosaminyltransferase): ISO PMID:12167404; ISO PMID:17761886
- MAML1 (mastermind like transcriptional coactivator 1): ISO from PID; ISO PMID:17761886
- MAML2 (mastermind like transcriptional coactivator 2): ISO from PID; ISO PMID:17761886
- MAML3 (mastermind like transcriptional coactivator 3): ISO PMID:17761886
- MFNG (MFNG O-fucosylpeptide 3-beta-N-acetylglucosaminyltransferase): ISO PMID:17761886
- MIB1 (MIB E3 ubiquitin protein ligase 1): ISO from PID; ISO PMID:12530964
- NCSTN (nicastrin): ISO from PID; ISO PMID:12736250; ISO PMID:17761886
- NEURL1 (neuralized E3 ubiquitin protein ligase 1): ISO from PID; ISO PMID:14986688
- NEURL2 (neuralized E3 ubiquitin protein ligase 2): ISO PMID:14986688
- NOTCH1 (notch receptor 1): ISO from PID; ISO PMID:11900468; ISO PMID:17761886
- NOTCH2 (notch receptor 2): ISO from PID; ISO PMID:17761886
- NOTCH3 (notch receptor 3): ISO from PID; ISO PMID:11971902; ISO PMID:15247148; 1 more
- NOTCH4 (notch receptor 4): ISO from PID; ISO PMID:10964583; ISO PMID:17761886
- NUMB (NUMB endocytic adaptor protein): ISO from PID; ISO PMID:12500307; ISO PMID:15492044
- POFUT1 (protein O-fucosyltransferase 1): ISO PMID:17761886
- PRNP (prion protein (Kanno blood group)): ISO PMID:39147880
- PSEN1 (presenilin 1): ISO from PID; ISO PMID:12736250; ISO PMID:14986688
- PSEN2 (presenilin 2): ISO PMID:17761886
- PSENEN (presenilin enhancer, gamma-secretase subunit): ISO from PID; ISO PMID:17761886
- RBPJ (recombination signal binding protein for immunoglobulin kappa J region): ISO from PID; ISO PMID:15247148; ISO PMID:17761886
- RFNG (RFNG O-fucosylpeptide 3-beta-N-acetylglucosaminyltransferase): ISO PMID:11165380; ISO PMID:17761886

Genes annotated directly: ISO from PID (38):
- ADAM12 (ADAM metallopeptidase domain 12)
- CBL (Cbl proto-oncogene)
- CCND1 (cyclin D1)
- CDKN1A (cyclin dependent kinase inhibitor 1A)
- CNTN1 (contactin 1)
- CNTN6 (contactin 6)
- CTBP1 (C-terminal binding protein 1)
- CUL1 (cullin 1)
- DLK1 (delta like non-canonical Notch ligand 1)
- DNER (delta/notch like EGF repeat containing)
- DNM1 (dynamin 1)
- DTX1 (deltex E3 ubiquitin ligase 1)
- ENO1 (enolase 1)
- EP300 (EP300 lysine acetyltransferase)
- EPS15 (epidermal growth factor receptor pathway substrate 15)
- FBXW7 (F-box and WD repeat domain containing 7)
- FURIN (furin, paired basic amino acid cleaving enzyme)
- GATA3 (GATA binding protein 3)
- HDAC1 (histone deacetylase 1)
- IL4 (interleukin 4)
- ITCH (itchy E3 ubiquitin protein ligase)
- KDM1A (lysine demethylase 1A)
- LNX1 (ligand of numb-protein X 1)
- LOC103227202 (SCO-spondin)
- MARK2 (microtubule affinity regulating kinase 2)
- MFAP2 (microfibril associated protein 2)
- MFAP5 (microfibril associated protein 5)
- MYC (MYC proto-oncogene, bHLH transcription factor)
- MYCBP (MYC binding protein)
- NCOR1 (nuclear receptor corepressor 1)
- NCOR2 (nuclear receptor corepressor 2)
- PTCRA (pre T cell antigen receptor alpha)
- RAB11A (RAB11A, member RAS oncogene family)
- RBBP8 (RB binding protein 8, endonuclease)
- SKP1 (S-phase kinase associated protein 1)
- SKP2 (S-phase kinase associated protein 2)
- SPEN (spen family transcriptional repressor)
- YY1 (YY1 transcription factor)
